Spermidine biosynthesis in Soehngenia longivitae

Class: Amine and polyamine biosynthesis. Proteins placed by automatic annotation (unreviewed entries).

Sub-pathway: spermidine from putrescine
Step 1 of 1: spermidine synthase (EC 2.5.1.16). Genes: speE (E4100_00085, A0A4Z0D9J1)
  S-adenosyl 3-(methylsulfanyl)propylamine + putrescine = S-methyl-5'-thioadenosine + spermidine + H(+) [RHEA:12721]
